# Arginine biosynthesis - Pseudomonas imrae
KEGG pathway pim00220
Organism: Pseudomonas imrae (Prokaryotes > Bacteria > other Gammaproteobacteria > Pseudomonas)
Projected from a reference pathway through KEGG orthologs, so not all of it need apply to this organism.
Only part of this genome's gene assignments is listed here.
Class: Metabolism > Amino acid metabolism

## Ornithine biosynthesis, glutamate => ornithine (module M00028, complete in this genome)
Step 1: L-Glutamate => N-Acetyl-L-glutamate. Acetyl-CoA + L-Glutamate <=> CoA + N-Acetyl-L-glutamate (R00259, EC 2.3.1.1). Catalysed by amino-acid N-acetyltransferase: argA (OQ460_24410).
Step 2: N-Acetyl-L-glutamate => N-Acetyl-L-glutamate 5-phosphate. ATP + N-Acetyl-L-glutamate <=> ADP + N-Acetyl-L-glutamate 5-phosphate (R02649, EC 2.7.2.8). Catalysed by acetylglutamate kinase: argB (OQ460_00130).
Step 3: N-Acetyl-L-glutamate 5-phosphate => N-Acetyl-L-glutamate 5-semialdehyde. N-Acetyl-L-glutamate 5-semialdehyde + Orthophosphate + NADP+ <=> N-Acetyl-L-glutamate 5-phosphate + NADPH + H+ (R03443, EC 1.2.1.38). Catalysed by N-acetyl-gamma-glutamyl-phosphate reductase: argC (OQ460_13215), argC (OQ460_22860).
Step 4: N-Acetyl-L-glutamate 5-semialdehyde => N-Acetylornithine. N-Acetylornithine + 2-Oxoglutarate <=> N-Acetyl-L-glutamate 5-semialdehyde + L-Glutamate (R02283, EC 2.6.1.11). Catalysed by acetylornithine/N-succinyldiaminopimelate aminotransferase: OQ460_16885.
Step 5: N-Acetylornithine => L-Ornithine. N-Acetylornithine + H2O <=> Acetate + L-Ornithine (R00669, EC 3.5.1.16). Catalysed by acetylornithine deacetylase: argE (OQ460_12215).

## Arginine biosynthesis, glutamate => acetylcitrulline => arginine (module M00845, partly present)
Step 1: L-Glutamate => N-Acetyl-L-glutamate. Reaction R00259 (argA), as in step 1 of module M00028.
Step 2: N-Acetyl-L-glutamate => N-Acetyl-L-glutamate 5-phosphate. Reaction R02649 (argB), as in step 2 of module M00028.
Step 3: N-Acetyl-L-glutamate 5-phosphate => N-Acetyl-L-glutamate 5-semialdehyde. Reaction R03443 (argC), as in step 3 of module M00028.
Step 4: N-Acetyl-L-glutamate 5-semialdehyde => N-Acetylornithine. Reaction R02283 (OQ460_16885), as in step 4 of module M00028.
Step 5: N-Acetylornithine + Carbamoyl phosphate => N-Acetyl-L-citrulline. Reaction R07245.
Step 6: N-Acetyl-L-citrulline => L-Citrulline. N-Acetyl-L-citrulline + H2O <=> Acetate + L-Citrulline (R09107, EC 3.5.1.16). Catalysed by acetylornithine deacetylase: argE.
Step 7: L-Citrulline + L-Aspartate => N-(L-Arginino)succinate. Reaction R01954.
Step 8: N-(L-Arginino)succinate => L-Arginine + Fumarate. N-(L-Arginino)succinate <=> Fumarate + L-Arginine (R01086, EC 4.3.2.1). Catalysed by argininosuccinate lyase: argH (OQ460_24730).

## Further reactions
* L-Glutamine => Carbamoyl phosphate. 2 ATP + L-Glutamine + HCO3- + H2O <=> 2 ADP + Orthophosphate + L-Glutamate + Carbamoyl phosphate (R00575, EC 6.3.5.5). Catalysed by carbamoyl-phosphate synthase large subunit: carB (OQ460_04700); carbamoyl-phosphate synthase small subunit: carA (OQ460_04695).
* L-Glutamate <=> Ammonia. L-Glutamate + NADP+ + H2O <=> 2-Oxoglutarate + Ammonia + NADPH + H+ (R00248, EC 1.4.1.4). Catalysed by glutamate dehydrogenase (NADP+): gdhA (OQ460_21775).
* L-Arginine <=> L-Citrulline. L-Arginine + H2O <=> L-Citrulline + Ammonia (R00552, EC 3.5.3.6). Catalysed by arginine deiminase: arcA (OQ460_06810).
* L-Glutamine => Ammonia. L-Glutamine + H2O <=> L-Glutamate + Ammonia (R00256, EC 3.5.1.2, 6.3.5.5). Catalysed by glutaminase: glsB (OQ460_10835); carbamoyl-phosphate synthase large subunit: carB; carbamoyl-phosphate synthase small subunit: carA.
* Urea => Ammonia + HCO3-. Urea + 2 H2O <=> HCO3- + 2 Ammonia (R13420, EC 3.5.1.5). Catalysed by urease subunit alpha: ureC (OQ460_03690); urease subunit gamma: ureA (OQ460_03710).
* 2-Oxoglutarate => L-Glutamate. L-Alanine + 2-Oxoglutarate <=> Pyruvate + L-Glutamate (R00258, EC 2.6.1.2). Catalysed by alanine-synthesizing transaminase: OQ460_09735.

## Modules complete in this genome
* Ornithine biosynthesis, glutamate => ornithine (M00028)
